One subsystem of phaeogem Chordaria linearis, a genome-scale metabolic model of Chordaria linearis: 4 reactions and 31 genes.

reaction | equation | compartment | EC | gene rule | PMID
RXN-15088 | 2-oleoylglycerol + H2O -> oleate + H+ + glycerol | cytosol | - | (C_linearis_contig53_12293_1 and C_linearis_contig36_9095_1) or (C_linearis_contig35_9034_1) or (C_linearis_contig2_4955_1) or (C_linearis_contig2_4904_1) or (C_linearis_contig32_8550_1) or (C_linearis_contig28_7259_1) or (C_linearis_contig30_8142_1) or (C_linearis_contig27_6827_1) or (C_linearis_contig23_5945_1) or (C_linearis_contig22_5556_1) or (C_linearis_contig4_9968_1) or (C_linearis_contig96_17033_1) or (C_linearis_contig1_353_1) or (C_linearis_contig25_6386_1) or (C_linearis_contig17_3877_1 and C_linearis_contig17_3876_1) or (C_linearis_contig36_9095_1) or (C_linearis_contig53_12293_1) or (C_linearis_contig4_9845_1) or (C_linearis_contig14_2890_1) or (C_linearis_contig68_14085_1) or (C_linearis_contig15_3291_1) or (C_linearis_contig32_8550_1 and C_linearis_contig2_4955_1) | -
RXN-15089 | 1-oleoyl-sn-glycerol + H2O -> glycerol + oleate + H+ | cytosol | - | (C_linearis_contig35_9034_1) or (C_linearis_contig2_4904_1) or (C_linearis_contig32_8550_1) or (C_linearis_contig53_12293_1 and C_linearis_contig36_9095_1) or (C_linearis_contig28_7259_1) or (C_linearis_contig30_8142_1) or (C_linearis_contig27_6827_1) or (C_linearis_contig23_5945_1) or (C_linearis_contig22_5556_1) or (C_linearis_contig4_9968_1) or (C_linearis_contig96_17033_1) or (C_linearis_contig1_353_1) or (C_linearis_contig25_6386_1) or (C_linearis_contig17_3877_1 and C_linearis_contig17_3876_1) or (C_linearis_contig2_4955_1) or (C_linearis_contig36_9095_1) or (C_linearis_contig53_12293_1) or (C_linearis_contig4_9845_1) or (C_linearis_contig14_2890_1) or (C_linearis_contig68_14085_1) or (C_linearis_contig15_3291_1) or (C_linearis_contig32_8550_1 and C_linearis_contig2_4955_1) | -
2-monoacylglycerol acyltransferase | 2-oleoylglycerol + oleoyl-CoA -> 1,2-dioleoylglycerol + CoA | cytosol | - | (C_linearis_contig30_8024_1) or (C_linearis_contig56_12541_1) or (C_linearis_contig27_6710_1) or (C_linearis_contig6_13017_1) or (C_linearis_contig27_6744_1) or (C_linearis_contig9_16593_1) or (C_linearis_contig86_16210_1) or (C_linearis_contig91_16795_1) | -
diacylglycerol kinase | 2-oleoylglycerol + CTP -> 1-oleoyl-sn-glycerol 3-phosphate + CDP + H+ | cytosol | - | (C_linearis_contig8_15605_1) or (C_linearis_contig15_3160_1) | -

Genes: C_linearis_contig53_12293_1, C_linearis_contig36_9095_1, C_linearis_contig35_9034_1, C_linearis_contig2_4955_1, C_linearis_contig2_4904_1, C_linearis_contig32_8550_1, C_linearis_contig28_7259_1, C_linearis_contig30_8142_1, C_linearis_contig27_6827_1, C_linearis_contig23_5945_1, C_linearis_contig22_5556_1, C_linearis_contig4_9968_1, C_linearis_contig96_17033_1, C_linearis_contig1_353_1, C_linearis_contig25_6386_1, C_linearis_contig17_3877_1, C_linearis_contig17_3876_1, C_linearis_contig4_9845_1, C_linearis_contig14_2890_1, C_linearis_contig68_14085_1, C_linearis_contig15_3291_1, C_linearis_contig30_8024_1, C_linearis_contig56_12541_1, C_linearis_contig27_6710_1, C_linearis_contig6_13017_1, C_linearis_contig27_6744_1, C_linearis_contig9_16593_1, C_linearis_contig86_16210_1, C_linearis_contig91_16795_1, C_linearis_contig8_15605_1, C_linearis_contig15_3160_1

Subsystem: monoacylglycerol metabolism (yeast)